A KEGG organism pathway
Organism: Sellimonas caecigallum (Prokaryotes > Bacteria > Clostridia > Sellimonas)
Projected from a reference pathway through KEGG orthologs, so not all of it need apply to this organism.
Only part of this genome's gene assignments is listed here.

## Reaction sequence 1
(1) L-Serine <=> O-Acetyl-L-serine. L-Serine + Acetyl-CoA <=> O-Acetyl-L-serine + CoA (R00586, EC 2.3.1.30). Catalysed by serine O-acetyltransferase: epsC (ACI3DM_07935).
(2) O-Acetyl-L-serine + Hydrogen sulfide => L-Cysteine. O-Acetyl-L-serine + Hydrogen sulfide <=> L-Cysteine + Acetate (R00897, EC 2.5.1.47). Catalysed by cysteine synthase: cysK (ACI3DM_03280), cysK (ACI3DM_09585).

## Reaction sequence 2 (genes listed for only part of it)
(1) L-Methionine => S-Adenosyl-L-methionine. Orthophosphate + Diphosphate + S-Adenosyl-L-methionine <=> ATP + L-Methionine + H2O (R00177, EC 2.5.1.6). Catalysed by S-adenosylmethionine synthetase: metK (ACI3DM_07145).
(2) S-Adenosyl-L-methionine => S-Adenosyl-L-homocysteine. S-Adenosyl-L-methionine + DNA cytosine <=> S-Adenosyl-L-homocysteine + 5-Methylcytosine in DNA (R04858, EC 2.1.1.37). Catalysed by DNA (cytosine-5)-methyltransferase 1: dcm (ACI3DM_04445), dcm (ACI3DM_07905).
(3) S-Adenosyl-L-homocysteine => L-Homocysteine. Reaction R00192.
(4) L-Serine + L-Homocysteine => L-Cystathionine. Reaction R01290.

## Further reactions
S-Adenosylmethioninamine => 5'-Methylthioadenosine. S-Adenosylmethioninamine + Putrescine <=> 5'-Methylthioadenosine + Spermidine (R01920, EC 2.5.1.16). Catalysed by spermidine synthase: speE (ACI3DM_12300).
5'-Methylthioadenosine => S-Methyl-5-thio-D-ribose 1-phosphate. 5'-Methylthioadenosine + Orthophosphate <=> Adenine + S-Methyl-5-thio-D-ribose 1-phosphate (R01402, EC 2.4.2.28). Catalysed by purine-nucleoside/S-methyl-5'-thioadenosine phosphorylase / adenosine deaminase: pgeF (ACI3DM_13020).
L-Aspartate => 4-Phospho-L-aspartate. ATP + L-Aspartate <=> ADP + 4-Phospho-L-aspartate (R00480, EC 2.7.2.4). Catalysed by aspartate kinase: ACI3DM_12695.
4-Phospho-L-aspartate => L-Aspartate 4-semialdehyde. L-Aspartate 4-semialdehyde + Orthophosphate + NADP+ <=> 4-Phospho-L-aspartate + NADPH + H+ (R02291, EC 1.2.1.11). Catalysed by aspartate-semialdehyde dehydrogenase: asd (ACI3DM_11350).
L-Homoserine <=> O-Succinyl-L-homoserine. Succinyl-CoA + L-Homoserine <=> CoA + O-Succinyl-L-homoserine (R01777, EC 2.3.1.46). Catalysed by homoserine O-succinyltransferase/O-acetyltransferase: metA (ACI3DM_01235).
L-Homoserine => O-Acetyl-L-homoserine. Acetyl-CoA + L-Homoserine <=> CoA + O-Acetyl-L-homoserine (R01776, EC 2.3.1.31). Catalysed by homoserine O-succinyltransferase/O-acetyltransferase: metA.
L-Serine => Dehydroalanine. L-Serine <=> Dehydroalanine + H2O (R00590, EC 4.3.1.17). Catalysed by L-serine dehydratase: sdaAA (ACI3DM_03645), sdaAB (ACI3DM_03650).
O-Phospho-L-serine <=> 3-Phosphonooxypyruvate. O-Phospho-L-serine + 2-Oxoglutarate <=> 3-Phosphonooxypyruvate + L-Glutamate (R04173, EC 2.6.1.52). Catalysed by phosphoserine aminotransferase: serC (ACI3DM_01060).
3-Phosphonooxypyruvate <=> 3-Phospho-D-glycerate. 3-Phospho-D-glycerate + NAD+ <=> 3-Phosphonooxypyruvate + NADH + H+ (R01513, EC 1.1.1.95). Catalysed by D-3-phosphoglycerate dehydrogenase / 2-oxoglutarate reductase: ACI3DM_01055.
O-Phospho-L-serine => L-Cysteine. O-Phospho-L-serine + Hydrogen sulfide <=> L-Cysteine + Orthophosphate (R07274, EC 2.5.1.47). Catalysed by cysteine synthase: cysK.

Name of this pathway: Cysteine and methionine metabolism - Sellimonas caecigallum
KEGG pathway scag00270
Class: Metabolism > Amino acid metabolism

## Modules complete in this genome
Cysteine biosynthesis, serine => cysteine (M00021)
